Oribacterium_sp._NK2B42_[OrispNK2B42_FD]-draft (thh32/MiMiC2): streptorubin B biosynthesis
Organism: Oribacterium sp. NK2B42
30 reactions and 2 genes.

- NADP + R-3-hydroxypalmitoyl-acyl-carrierprotein- <-> H+ + NADPH + 3-oxohexadecanoyl-acp in the cytosol. (3R)-3-Hydroxypalmitoyl-[acyl-carrier-protein]:NADP+ oxidoreductase (EC 1.1.1.100), encoded by scaffold00003_175060_174329. KEGG R04543; MetaNetX MNXR94946.
- NADP + D-3-Hydroxyhexanoyl-[acp] <-> H+ + NADPH + 3-Oxohexanoyl-[acp] in the cytosol. (3R)-3-Hydroxyhexanoyl-[acyl-carrier-protein]:NADP+ oxidoreductase (EC 1.1.1.100), encoded by scaffold00003_175060_174329. KEGG R04953; MetaNetX MNXR94952.
- NADP + (R)-3-Hydroxybutanoyl-[acyl-carrier protein] <-> H+ + NADPH + Acetoacetyl-ACP in the cytosol. (3R)-3-Hydroxybutanoyl-[acyl-carrier protein]:NADP+ oxidoreductase (EC 1.1.1.100), encoded by scaffold00003_175060_174329. KEGG R04533; MetaNetX MNXR94951.
- NADP + D-3-Hydroxydodecanoyl-[acp] <-> H+ + NADPH + 3-oxododecanoyl-acp in the cytosol. (3R)-3-Hydroxydodecanoyl-[acyl-carrier-protein]:NADP+ oxidoreductase (EC 1.1.1.100), encoded by scaffold00003_175060_174329. KEGG R04964; MetaNetX MNXR94942.
- NADP + (R)-3-Hydroxyoctanoyl-[acyl-carrier protein] <-> H+ + NADPH + 3-oxooctanoyl-acp in the cytosol. (3R)-3-Hydroxyoctanoyl-[acyl-carrier-protein]:NADP+ oxidoreductase (EC 1.1.1.100), encoded by scaffold00003_175060_174329. KEGG R04536; MetaNetX MNXR94953.
- NADP + HMA <-> H+ + NADPH + 3-oxotetradecanoyl-acp in the cytosol. (3R)-3-Hydroxytetradecanoyl-[acyl-carrier-protein]:NADP+ oxidoreductase (EC 1.1.1.100), encoded by scaffold00003_175060_174329. KEGG R04566; MetaNetX MNXR94944.
- H+ + Octanoyl-ACP + Malonyl-acyl-carrierprotein- -> CO2 + 3-oxodecanoyl-acp + ACP in the cytosol. Octanoyl-[acyl-carrier protein]:malonyl-[acyl-carrier-protein] C-acyltransferase (decarboxylating) (EC 2.3.1.179, 2.3.1.41), encoded by scaffold00003_174142_172916. KEGG R04960; MetaNetX MNXR109251.
- H+ + NADPH + 3-oxodecanoyl-acp -> NADP + (R)-3-Hydroxydecanoyl-[acyl-carrier protein] in the cytosol. (3R)-3-Hydroxydecanoyl-[acyl-carrier-protein]:NADP+ oxidoreductase (EC 1.1.1.100), encoded by scaffold00003_175060_174329. KEGG R04534; MetaNetX MNXR94941.
- H+ + Malonyl-acyl-carrierprotein- + Myristoyl-ACP -> CO2 + 3-oxohexadecanoyl-acp + ACP in the cytosol. Tetradecanoyl-[acyl-carrier protein]:malonyl-[acyl-carrier-protein] C-acyltransferase (decarboxylating) (EC 2.3.1.179, 2.3.1.41), encoded by scaffold00003_174142_172916. KEGG R04968; MetaNetX MNXR109257.
- H+ + Malonyl-acyl-carrierprotein- + Dodecanoyl-ACP -> CO2 + 3-oxotetradecanoyl-acp + ACP in the cytosol. dodecanoyl-[acyl-carrier-protein]:malonyl-[acyl-carrier-protein] C-acyltransferase (decarboxylating) (EC 2.3.1.179, 2.3.1.41), encoded by scaffold00003_174142_172916. KEGG R04726; MetaNetX MNXR109082.
- H+ + Malonyl-acyl-carrierprotein- + Butyryl-ACP -> CO2 + 3-Oxohexanoyl-[acp] + ACP in the cytosol. butyryl-[acyl-carrier protein]:malonyl-[acyl-carrier-protein] C-acyltransferase (decarboxylating) (EC 2.3.1.179, 2.3.1.41), encoded by scaffold00003_174142_172916. KEGG R04952; MetaNetX MNXR109245.
- H+ + Malonyl-acyl-carrierprotein- + Decanoyl-ACP -> CO2 + 3-oxododecanoyl-acp + ACP in the cytosol. Decanoyl-[acyl-carrier protein]:malonyl-[acyl-carrier-protein] C-acyltransferase (decarboxylating) (EC 2.3.1.179, 2.3.1.41), encoded by scaffold00003_174142_172916. KEGG R04963; MetaNetX MNXR109254.
- H+ + Malonyl-acyl-carrierprotein- + Hexanoyl-ACP -> CO2 + 3-oxooctanoyl-acp + ACP in the cytosol. hexanoyl-[acyl-carrier protein]:malonyl-[acyl-carrier-protein] C-acyltransferase (decarboxylating) (EC 2.3.1.179, 2.3.1.41), encoded by scaffold00003_174142_172916. KEGG R04957; MetaNetX MNXR109248.
- H+ + Malonyl-acyl-carrierprotein- + cis-dec-3-enoyl-[acyl-carrier protein] -> CO2 + ACP + 3-oxo-cis-dodec-5-enoyl-[acyl-carrier protein] in the cytosol. 3-oxoacyl-[acyl-carrier-protein] synthase (n-C12:1) (EC 2.3.1.179, 2.3.1.41), encoded by scaffold00003_174142_172916.
- H+ + NADPH + 3-oxo-cis-dodec-5-enoyl-[acyl-carrier protein] <-> NADP + (R)-3-hydroxy-cis-dodec-5-enoyl-[acyl-carrier protein] in the cytosol. 3-oxoacyl-[acyl-carrier-protein] reductase (n-C12:1) (EC 1.1.1.100), encoded by scaffold00003_175060_174329.
- H+ + Malonyl-acyl-carrierprotein- + cis-dodec-5-enoyl-[acyl-carrier protein] -> CO2 + ACP + 3-oxo-cis-myristol-7-eoyl-[acyl-carrier protein] in the cytosol. 3-oxoacyl-[acyl-carrier-protein] synthase (n-C14:1) (EC 2.3.1.179, 2.3.1.41), encoded by scaffold00003_174142_172916.
- H+ + NADPH + 3-oxo-cis-myristol-7-eoyl-[acyl-carrier protein] <-> NADP + (R)-3-hydroxy-cis-myristol-7-eoyl-[acyl-carrier protein] in the cytosol. 3-oxoacyl-[acyl-carrier-protein] reductase (n-C14:1) (EC 1.1.1.100), encoded by scaffold00003_175060_174329.
- H+ + Malonyl-acyl-carrierprotein- + Tetradecenoyl-ACP -> CO2 + ACP + 3-oxo-cis-palm-9-eoyl-[acyl-carrier protein] in the cytosol. 3-oxoacyl-[acyl-carrier-protein] synthase (n-C16:1) (EC 2.3.1.179, 2.3.1.41), encoded by scaffold00003_174142_172916.
- H+ + NADPH + 3-oxo-cis-palm-9-eoyl-[acyl-carrier protein] <-> NADP + (R)-3-hydroxy-cis-palm-9-eoyl-[acyl-carrier protein] in the cytosol. 3-oxoacyl-[acyl-carrier-protein] reductase (n-C16:1) (EC 1.1.1.100), encoded by scaffold00003_175060_174329.
- H+ + Malonyl-acyl-carrierprotein- + Palmitoyl-ACP -> CO2 + ACP + 3-Oxooctadecanoyl-[acyl-carrier protein] in the cytosol. 3-oxoacyl-[acyl-carrier-protein] synthase (n-C18:0) (EC 2.3.1.179, 2.3.1.41), encoded by scaffold00003_174142_172916.
- H+ + NADPH + 3-Oxooctadecanoyl-[acyl-carrier protein] <-> NADP + R-3-Hydroxyoctadecanoyl-acyl-carrierprotein- in the cytosol. 3-oxoacyl-[acyl-carrier-protein] reductase (n-C18:0) (EC 1.1.1.100), encoded by scaffold00003_175060_174329.
- H+ + Malonyl-acyl-carrierprotein- + Hexadecenoyl-ACP -> CO2 + ACP + 3-oxo-cis-vacc-11-enoyl-[acyl-carrier protein] in the cytosol. 3-oxoacyl-[acyl-carrier-protein] synthase (n-C18:1) (EC 2.3.1.179, 2.3.1.41), encoded by scaffold00003_174142_172916.
- H+ + NADPH + 3-oxo-cis-vacc-11-enoyl-[acyl-carrier protein] <-> NADP + (R)-3-hydroxy-cis-vacc-11-enoyl-[acyl-carrier protein] in the cytosol. 3-oxoacyl-[acyl-carrier-protein] reductase (n-C18:1) (EC 1.1.1.100), encoded by scaffold00003_175060_174329.
- 12 H+ + 8 NADPH + 4 Malonyl-acyl-carrierprotein- + Iso-C6:0 ACP -> 4 H2O + 4 CO2 + 8 NADP + 4 ACP + Iso-C14:0 ACP in the cytosol. b-ketoacyl synthetase (Iso-C14:0) (EC 2.3.1.179, 2.3.1.41), encoded by scaffold00003_174142_172916.
- 12 H+ + 8 NADPH + 4 Malonyl-acyl-carrierprotein- + Iso-C7:0 ACP -> 4 H2O + 4 CO2 + 8 NADP + 4 ACP + iso-C15:0 ACP in the cytosol. b-ketoacyl synthetase (Iso-C15:0) (EC 2.3.1.179, 2.3.1.41), encoded by scaffold00003_174142_172916.
- 15 H+ + 10 NADPH + 5 Malonyl-acyl-carrierprotein- + Fatty Acid (n-C5:0 ACP) -> 5 H2O + 5 CO2 + 10 NADP + 5 ACP + pentadecanoyl-ACP (n-C15:0ACP) in the cytosol. b-ketoacyl synthetase (C15:0) (EC 2.3.1.179, 2.3.1.41), encoded by scaffold00003_174142_172916.
- 15 H+ + 10 NADPH + 5 Malonyl-acyl-carrierprotein- + Iso-C6:0 ACP -> 5 H2O + 5 CO2 + 10 NADP + 5 ACP + Iso-C16:0 ACP in the cytosol. b-ketoacyl synthetase (Iso-C16:0) (EC 2.3.1.179, 2.3.1.41), encoded by scaffold00003_174142_172916.
- 18 H+ + 12 NADPH + 6 Malonyl-acyl-carrierprotein- + Fatty Acid (n-C5:0 ACP) -> 6 H2O + 6 CO2 + 12 NADP + 6 ACP + heptadecanoyl-ACP (n-C17:0ACP) in the cytosol. b-ketoacyl synthetase (C17:0) (EC 2.3.1.179, 2.3.1.41), encoded by scaffold00003_174142_172916.
- H+ + Malonyl-acyl-carrierprotein- -> CO2 + Acetyl-ACP in the cytosol. MALONYL-ACPDECARBOX-RXN (EC 2.3.1.179, 2.3.1.41), encoded by scaffold00003_174142_172916.
- H+ + Malonyl-acyl-carrierprotein- + Acetyl-ACP -> CO2 + Acetoacetyl-ACP + ACP in the cytosol. Acyl-[acyl-carrier-protein]:malonyl-[acyl-carrier-protein] C-acyltransferase (decarboxylating) (EC 2.3.1.179, 2.3.1.41), encoded by scaffold00003_174142_172916. KEGG R04355; MetaNetX MNXR100912.

Genes: scaffold00003_175060_174329, scaffold00003_174142_172916